Organism: Homo sapiens

Predicted complexes listed under this subunit:
- EIF4B, [this subunit] [hu.MAP, hu.MAP2]
- CSF2, PLEK, [this subunit], CNN3, CNN2 [hu.MAP3]

Subunit: MAP4